CTP biosynthesis via salvage pathway in Vidua chalybeata

Class: Pyrimidine metabolism. Proteins placed by automatic annotation (unreviewed entries).

Sub-pathway: CTP from cytidine
Step 1 of 3: uridine/cytidine kinase (EC 2.7.1.48). Genes: Uck2 (VIDCHA_R03432, A0A851K568), Uckl1_0 (VIDCHA_R08419, A0A851K883), Uck1 (VIDCHA_R13088, A0A851KNZ7)
  uridine + ATP = UMP + ADP + H(+) [RHEA:16825]
  cytidine + ATP = CMP + ADP + H(+) [RHEA:24674]
